MapMan bin: Cell cycle organisation > cytokinesis > preprophase microtubule organization > TON1-TRM-PP2A (TTP) preprophase band formation complex > scaffolding component PP2A-phosphatase
Species: Tarenaya hassleriana
Database: MapMan bin assignment (PLAZA 5.0)
Identifier: 13.4.1.2.4
Parent bin: Cell cycle organisation > cytokinesis > preprophase microtubule organization > TON1-TRM-PP2A (TTP) preprophase band formation complex

Genes assigned to this bin (3):
- THA.LOC104821949
- THA.LOC104824034
- THA.LOC104805249
